A KEGG organism pathway
Organism: Thermosipho sp. 1070 (Prokaryotes > Bacteria > Thermotogota > Thermosipho)
Projected from a reference pathway through KEGG orthologs, so not all of it need apply to this organism.

Genes
* Y592_03960: glycosyl transferase [K02851; EC 2.7.8.33, 2.7.8.35]
* Y592_02835: glycosyl transferase [K02851; EC 2.7.8.33, 2.7.8.35]
* Y592_02220: glycosyl transferase [K11936; EC 2.4.1.-]
* Y592_07055: serine acetyltransferase [K00640; EC 2.3.1.30]

Name of this pathway: Exopolysaccharide biosynthesis - Thermosipho sp. 1070
KEGG pathway ther00543
Class: Metabolism > Glycan biosynthesis and metabolism
